Organism: Fusarium mundagurra. Proteins placed by automatic annotation (unreviewed entries).

Sub-pathway: L-valine from pyruvate
Step 1 of 4: acetolactate synthase (EC 2.2.1.6). Genes: FMUND_3791 (A0A8H6DN30)
  2 pyruvate + H(+) = (2S)-2-acetolactate + CO2 [RHEA:25249]
Step 2 of 4: ketol-acid reductoisomerase (NADP(+)) (EC 1.1.1.86); ketol-acid reductoisomerase [NAD(P)(+)] (EC 1.1.1.383). Genes: FMUND_10159 (A0A8H6D9F4)
  (2R)-2,3-dihydroxy-3-methylbutanoate + NADP(+) = (2S)-2-acetolactate + NADPH + H(+) [RHEA:22068]
  (2R,3R)-2,3-dihydroxy-3-methylpentanoate + NADP(+) = (S)-2-ethyl-2-hydroxy-3-oxobutanoate + NADPH + H(+) [RHEA:13493]
Step 3 of 4: dihydroxy-acid dehydratase (EC 4.2.1.9). Genes: FMUND_10512 (A0A8H5YCB5), FMUND_7653 (A0A8H5YK02)
  (2R,3R)-2,3-dihydroxy-3-methylpentanoate = (S)-3-methyl-2-oxopentanoate + H2O [RHEA:27694]
  (2R)-2,3-dihydroxy-3-methylbutanoate = 3-methyl-2-oxobutanoate + H2O [RHEA:24809]

Not placed at a step:
Other members. Genes: FMUND_14764 (A0A8H5XT27)

Pathway: L-valine biosynthesis (amino-acid biosynthesis) in Fusarium mundagurra.
